Organism: Thermoflexus hugenholtzii JAD2. Proteins placed by automatic annotation (unreviewed entries).

Member. Genes: SAMN02746019_00022690 (A0A212PZ18)
  C-terminal L-cysteinyl-[HypE protein] + carbamoyl phosphate + ATP + H2O = C-terminal S-carboxamide-L-cysteinyl-[HypE protein] + AMP + phosphate + diphosphate + H(+) [RHEA:55636]

Pathway: [NiFe] hydrogenase maturation (protein modification) in Thermoflexus hugenholtzii JAD2.
